MapMan bin: Vesicle trafficking > post-Golgi trafficking > coat protein recruiting > ARF-GTPase guanyl-nucleotide exchange > ARF-GEF factor (BIG)
Species: Acer truncatum
Database: MapMan bin assignment (PLAZA 5.0)
Identifier: 22.3.2.2.2
Parent bin: Vesicle trafficking > post-Golgi trafficking > coat protein recruiting > ARF-GTPase guanyl-nucleotide exchange

Genes assigned to this bin (3):
- Atru.chr5.321
- Atru.chr5.3581
- Atru.chr7.1804
